One subsystem of EMBL GEMs Sphingomonas mucosissima DSM 17494, a genome-scale metabolic model of Sphingomonas mucosissima DSM 17494: 4 reactions and 7 genes.
The model file names no subsystems; reactions are grouped by the subsystem or pathway that their identifiers have in BiGG, VMH, KEGG or MetaCyc, so a group may be only a fragment of its pathway.

1. Glutamine synthetase, EC 6.3.1.2
   ATP + L-Glutamate + Ammonium → ADP + L-Glutamine + H+ + Phosphate  (cytosol)
   Genes: WP_088331111.1

2. Glutaminase, EC 6.3.5.5
   L-Glutamine + H2O → L-Glutamate + Ammonium  (cytosol)
   Genes: WP_088334259.1 or WP_088334793.1

3. Glutamate dehydrogenase  NAD, EC 1.4.1.4
   L-Glutamate + H2O + NAD+ → 2-Oxoglutarate + H+ + NADH + Ammonium  (cytosol)
   Genes: WP_088330920.1

4. Glutamate synthase (NADPH), EC 1.4.1.13
   2-Oxoglutarate + L-Glutamine + H+ + NADPH → 2 L-Glutamate + NADP+  (cytosol)
   Genes: (WP_088333873.1 and WP_088333901.1) or (WP_088333901.1 and WP_088333903.1)

Genes: WP_088331111.1, WP_088330920.1, WP_088334259.1, WP_088334793.1, WP_088333873.1, WP_088333901.1, WP_088333903.1

Subsystem: Glutamate metabolism